DUMP biosynthesis in Morus notabilis

Class: Pyrimidine metabolism. Proteins placed by automatic annotation (unreviewed entries).

Sub-pathway: dUMP from dCTP (dUTP route)
Step 2 of 2: dUTP diphosphatase (EC 3.6.1.23). Genes: L484_021183 (W9RT19)
  dUTP + H2O = dUMP + diphosphate + H(+) [RHEA:10248]
